Organism: Nostoc cycadae WK-1. Proteins placed by automatic annotation (unreviewed entries).

Sub-pathway: acetyl-CoA from acetate
Step 1 of 2: acetate kinase (EC 2.7.2.1). Genes: ackA (NCWK1_0880, A0A2H6LD87)
  acetate + ATP = acetyl phosphate + ADP [RHEA:11352]

Pathway: acetyl-CoA biosynthesis (metabolic intermediate biosynthesis) in Nostoc cycadae WK-1.
